EMBL GEMs Rickettsia prowazekii str Madrid E: Transport
Organism: Rickettsia prowazekii str Madrid E
40 reactions and 5 genes.
The model file names no subsystems; reactions are grouped by the subsystem or pathway that their identifiers have in BiGG, VMH, KEGG or MetaCyc, so a group may be only a fragment of its pathway.

1. Agmatine/putrescine antiporter (periplasm)
   Putrescine [cytosol] + Agmatine [periplasm] <-> Agmatine [cytosol] + Putrescine [periplasm]

2. AMP transport inout via proton symport
   AMP [extracellular space] + H+ [extracellular space] <-> AMP [cytosol] + H+ [cytosol]

3. L-arabinose transport via proton symport
   L-Arabinose [extracellular space] + H+ [extracellular space] <-> L-Arabinose [cytosol] + H+ [cytosol]

4. L asparagine reversible transport via proton symport
   L-Asparagine [extracellular space] + H+ [extracellular space] <-> L-Asparagine [cytosol] + H+ [cytosol]

5. Cadminum transport out via antiport
   Cadmium [cytosol] + H+ [extracellular space] + Potassium [extracellular space] -> H+ [cytosol] + Potassium [cytosol] + Cadmium [extracellular space]

6. Citrate transport in via Co complex
   Citrate [extracellular space] + Co2+ [extracellular space] + H+ [extracellular space] -> Citrate [cytosol] + Co2+ [cytosol] + H+ [cytosol]

7. COAt
   CoA [extracellular space] <-> CoA [cytosol]

8. Dodecanoate transport via proton symport
   Dodecanoate (n-C12:0) [periplasm] + H+ [periplasm] -> Dodecanoate (n-C12:0) [cytosol] + H+ [cytosol]

9. Dipeptide transport via ABC system  cgly
   ATP [cytosol] + H2O [cytosol] + Cys-Gly [extracellular space] -> ADP [cytosol] + Cys-Gly [cytosol] + H+ [cytosol] + Phosphate [cytosol]

10. Iron (II) transport via ABC system
   ATP [cytosol] + H2O [cytosol] + Fe2+ [extracellular space] -> ADP [cytosol] + Fe2+ [cytosol] + H+ [cytosol] + Phosphate [cytosol]
   Genes: NP_221191.1

11. Fumarate reversible transport via symport
   Fumarate [extracellular space] + H+ [extracellular space] <-> Fumarate [cytosol] + H+ [cytosol]
   Genes: NP_220566.1

12. Glucose 1 phosphate transport via phosphate antiport
   2 Phosphate [cytosol] + D-Glucose 1-phosphate [extracellular space] -> D-Glucose 1-phosphate [cytosol] + 2 Phosphate [extracellular space]

13. D galactose transport in via proton symport
   D-Galactose [extracellular space] + H+ [extracellular space] -> D-Galactose [cytosol] + H+ [cytosol]

14. L-glutamine transport via ABC system, EC 3.6.3.21
   ATP [cytosol] + H2O [cytosol] + L-Glutamine [extracellular space] -> ADP [cytosol] + L-Glutamine [cytosol] + H+ [cytosol] + Phosphate [cytosol]

15. L glutamate transport via proton symport  reversible
   L-Glutamate [extracellular space] + H+ [extracellular space] <-> L-Glutamate [cytosol] + H+ [cytosol]
   Genes: NP_220566.1

16. Glycerol 3 phosphate transport in via proton symport
   Glycerol 3-phosphate [extracellular space] + H+ [extracellular space] -> Glycerol 3-phosphate [cytosol] + H+ [cytosol]
   Genes: NP_220448.1

17. Glycine betaine transport via proton symport, reversible
   Glycine betaine [extracellular space] + H+ [extracellular space] <-> Glycine betaine [cytosol] + H+ [cytosol]

18. Glycerol-3-phosphate : phosphate antiporter
   Phosphate [cytosol] + Glycerol 3-phosphate [extracellular space] -> Glycerol 3-phosphate [cytosol] + Phosphate [extracellular space]
   Genes: NP_220448.1

19. GMP transport inout via proton symport
   GMP [extracellular space] + H+ [extracellular space] <-> GMP [cytosol] + H+ [cytosol]

20. Hexadecanoate transport via proton symport
   H+ [periplasm] + Hexadecanoate (n-C16:0) [periplasm] -> H+ [cytosol] + Hexadecanoate (n-C16:0) [cytosol]

21. L histidine reversible transport via proton symport
   H+ [extracellular space] + L-Histidine [extracellular space] <-> H+ [cytosol] + L-Histidine [cytosol]

22. Inositol transport in via proton symport
   H+ [extracellular space] + Myo-Inositol [extracellular space] <-> H+ [cytosol] + Myo-Inositol [cytosol]

23. L malate reversible transport via proton symport
   H+ [extracellular space] + L-Malate [extracellular space] <-> H+ [cytosol] + L-Malate [cytosol]
   Genes: NP_220566.1

24. Na+/malate symporter
   L-Malate [extracellular space] + Sodium [extracellular space] -> L-Malate [periplasm] + Sodium [periplasm]

25. MAN6P transport inout via proton symport
   H+ [extracellular space] + D-Mannose 6-phosphate [extracellular space] <-> H+ [cytosol] + D-Mannose 6-phosphate [cytosol]

26. Magnesium transport in/out via permease (no H+)
   Magnesium [extracellular space] -> Magnesium [cytosol]
   Genes: NP_220953.1

27. Nickel transport via ABC system, EC 3.6.3.24
   ATP [cytosol] + H2O [cytosol] + Nickel [extracellular space] -> ADP [cytosol] + H+ [cytosol] + Nickel [cytosol] + Phosphate [cytosol]

28. O-antigen unit (O5) translocase
   H+ [periplasm] + Undecaprenyl diphosphate galactose-rhamnose-mannose-abequose-acetyl [cytosol] -> H+ [cytosol] + Undecaprenyl diphosphate galactose-rhamnose-mannose-abequose-acetyl [periplasm]

29. O-antigen unit (O5) translocase
   Undecaprenyl diphosphate galactose-rhamnose-mannose-abequose-acetyl [periplasm] -> Undecaprenyl diphosphate galactose-rhamnose-mannose-abequose-acetyl [extracellular space]

30. Octadecanoate transport via proton symport
   H+ [periplasm] + Octadecanoate (n-C18:0) [periplasm] -> H+ [cytosol] + Octadecanoate (n-C18:0) [cytosol]
   Genes: NP_220486.1

31. Octadecenoate transport via proton symport
   H+ [periplasm] + Octadecenoate (n-C18:1) [periplasm] -> H+ [cytosol] + Octadecenoate (n-C18:1) [cytosol]
   Genes: NP_220486.1

32. Pdima translocase
   Phthiocerol dimycocerosate A (Mtb) [cytosol] -> Phthiocerol dimycocerosate A (Mtb) [extracellular space]

33. Phosphate transport in/out via three Na+ symporter
   3 Sodium [extracellular space] + Phosphate [extracellular space] -> 3 Sodium [cytosol] + Phosphate [cytosol]

34. Riboflavin transport in via proton symport
   H+ [extracellular space] + Riboflavin [extracellular space] -> H+ [cytosol] + Riboflavin [cytosol]

35. Spermidine transport via ABC system, EC 3.6.3.31
   ATP [cytosol] + H2O [cytosol] + Spermidine [extracellular space] -> ADP [cytosol] + H+ [cytosol] + Phosphate [cytosol] + Spermidine [cytosol]

36. Sulfur diffusion
   Sulfur [extracellular space] <-> Sulfur [cytosol]
   Genes: none (spontaneous)

37. Trehalose transport via PEP:Pyr PTS, EC 2.7.1.69
   Phosphoenolpyruvate [cytosol] + Trehalose [extracellular space] -> Pyruvate [cytosol] + Alpha,alpha'-Trehalose 6-phosphate [cytosol]

38. L tryptophan reversible transport via proton symport
   H+ [extracellular space] + L-Tryptophan [extracellular space] <-> H+ [cytosol] + L-Tryptophan [cytosol]

39. L tyrosine reversible transport via proton symport
   H+ [extracellular space] + L-Tyrosine [extracellular space] <-> H+ [cytosol] + L-Tyrosine [cytosol]

40. UMP transport in via proton symport
   H+ [extracellular space] + UMP [extracellular space] <-> H+ [cytosol] + UMP [cytosol]